Gut microbiome atlas model msp_0750: Pyruvate metabolism
Organism: unclassified Lachnoclostridium (metagenomic species pangenome msp_0750)
10 reactions.
The model file names no subsystems; reactions are grouped by the subsystem or pathway that their identifiers have in BiGG, VMH, KEGG or MetaCyc, so a group may be only a fragment of its pathway.

- PPi + AMP + Phosphoenolpyruvate => ATP + Phosphate + Pyruvate + H+ in the cytosol. ATP:pyruvate,orthophosphate phosphotransferase (EC 2.7.9.1), no gene assigned.
- CoA + Pyruvate => Acetyl-CoA + Formate in the cytosol. Acetyl-CoA:formate C-acetyltransferase (EC 2.3.1.54), no gene assigned.
- Acetyl-CoA + Propionate <=> Acetate + Propionyl-CoA in the cytosol. Acetyl-CoA:propanoate CoA-transferase (EC 2.8.3.1), no gene assigned.
- NAD + L-Malate <=> NADH + CO2 + Pyruvate in the cytosol. (S)-Malate:NADP+ oxidoreductase(oxaloacetate-decarboxylating) (EC 1.1.1.38, 1.1.1.39, 1.1.1.40, 4.1.1.3), no gene assigned.
- NADP + L-Malate <=> NADPH + CO2 + Pyruvate in the cytosol. (S)-Malate:NADP+ oxidoreductase(oxaloacetate-decarboxylating) (EC 1.1.1.38, 1.1.1.39, 1.1.1.40, 4.1.1.3), no gene assigned.
- NADH + Pyruvate + H+ => NAD + D-Lactate in the cytosol. (R)-Lactate:NAD+ oxidoreductase (EC 1.1.1.28), no gene assigned.
- Oxaloacetate + H+ => CO2 + Pyruvate in the cytosol. Oxaloacetate carboxy-lyase (EC 4.1.1.3), no gene assigned.
- H2O + (R)-S-Lactoylglutathione => GSH + H+ + D-Lactate in the cytosol. S-(2-Hydroxyacyl)glutathione hydrolase (EC 3.1.2.6), no gene assigned.
- Phosphoenolpyruvate + NDP => Pyruvate + NTP in the cytosol. NTP:pyruvate O2-phosphotransferase (EC 2.7.1.40), no gene assigned.
- (R)-S-Lactoylglutathione => GSH + 2-Oxopropanal in the cytosol. (R)-S-Lactoylglutathione methylglyoxal-lyase (isomerizing) (EC 4.4.1.5), no gene assigned.